Organism: Zea mays
Source: MapMan bin assignment (PLAZA 5.0)

Shuttling factor (5):
- LOC100274222 (DNA repair protein RAD23)
- LOC100191313 (uncharacterized LOC100191313)
- LOC100283179 (uncharacterized LOC100283179)
- LOC100282427 (uncharacterized LOC100282427)
- LOC100282762 (uncharacterized LOC100282762)

Shuttling factor (1):
LOC103654835

Shuttling factor (4):
LOC100282238, LOC100383383, LOC100382017, LOC100283983

MapMan bin: Protein homeostasis > ubiquitin-proteasome system > membrane-associated protein degradation > ER-associated protein degradation (ERAD) > delivery to proteasome
Identifier: 19.2.4.2.4
Parent bin: Protein homeostasis > ubiquitin-proteasome system > membrane-associated protein degradation > ER-associated protein degradation (ERAD)
Child terms with annotated genes: Protein homeostasis > ubiquitin-proteasome system > membrane-associated protein degradation > ER-associated protein degradation (ERAD) > delivery to proteasome > ubiquitin shuttling factor (RAD23) (5); Protein homeostasis > ubiquitin-proteasome system > membrane-associated protein degradation > ER-associated protein degradation (ERAD) > delivery to proteasome > ubiquitin shuttling factor (DDI1) (1); Protein homeostasis > ubiquitin-proteasome system > membrane-associated protein degradation > ER-associated protein degradation (ERAD) > delivery to proteasome > ubiquitin shuttling factor (DSK2) (4)
